Co-inhibition by CTLA4

Organism: Drosophila melanogaster
Source: Reactome R-DME-389513

Inferred computationally, by protein orthology, from the curated human pathway; names of forms and residue numbers follow that pathway's proteins.

Part of: Costimulation by the CD28 family

PMID: 16551244, 11905831, 16598076, 11807776, 11244047, 12876557, 10374692, 24705298

Steps:

1. Dephosphorylation of AKT by PP2A
Reaction: H2O + Active AKT -> AKT + Pi
Compartment: cytosol
Enzyme or catalyst: PP2A, phosphatidate phosphatase activity (EC 3.1.3.4)
Where:
  Active AKT = any of p-T308,S473-AKT1 (Akt), p-T309,S474-AKT2 (Akt), p-T305,S472-AKT3 (Akt)
  p-T308,S473-AKT1 (Akt): with O-phospho-L-threonine at 308, O-phospho-L-serine at 473
  p-T309,S474-AKT2 (Akt): with O-phospho-L-threonine at 309, O-phospho-L-serine at 474
  p-T305,S472-AKT3 (Akt): with O-phospho-L-threonine at 305, O-phospho-L-serine at 472
  AKT = any of AKT1, AKT3, AKT2
  PP2A = complex of PP2A-subunit A, PP2A-catalytic subunit C, PP2A regulatory subunit B56
  PP2A-subunit A = any of Pp2A-29B
  PP2A-catalytic subunit C = any of PPP2CA (mts)
  PP2A regulatory subunit B56 = any of wdb(1-486), wrd
PMID: 16551244, 19405949, 16227604

Genes (5): Akt, Pp2A-29B, mts, wdb, wrd